7-cyano-7-deazaguanine biosynthesis in Devosia elaeis

Class: Purine metabolism. Proteins placed by automatic annotation (unreviewed entries).

Member: 6-carboxytetrahydropterin synthase (EC 4.1.2.50). Genes: A3840_14730 (A0A178HR26), A3840_00945 (A0A178I6K0)
  7,8-dihydroneopterin 3'-triphosphate + H2O = 6-carboxy-5,6,7,8-tetrahydropterin + triphosphate + acetaldehyde + 2 H(+) [RHEA:27966]
Member: 7-carboxy-7-deazaguanine synthase (EC 4.3.99.3). Genes: queE (A3840_14735, A0A178HTK1), queE (A3840_00950, A0A178I6X4)
  6-carboxy-5,6,7,8-tetrahydropterin + H(+) = 7-carboxy-7-carbaguanine + NH4(+) [RHEA:27974]
Member: 7-cyano-7-deazaguanine synthase (EC 6.3.4.20). Genes: queC (A3840_00915, A0A178I6P0)
  7-carboxy-7-carbaguanine + NH4(+) + 2 ATP = 7-cyano-7-carbaguanine + 2 AMP + 2 diphosphate + 2 H(+) [RHEA:27982]
